Lipoprotein biosynthesis (diacylglyceryl transfer) in Saccharothrix carnea

Class: Protein modification. Proteins placed by automatic annotation (unreviewed entries).

Member: phosphatidylglycerol--prolipoprotein diacylglyceryl transferase (EC 2.5.1.145). Genes: lgt (B0I31_101170, A0A2P8IHK9)
  L-cysteinyl-[prolipoprotein] + a 1,2-diacyl-sn-glycero-3-phospho-(1'-sn-glycerol) = an S-1,2-diacyl-sn-glyceryl-L-cysteinyl-[prolipoprotein] + sn-glycerol 1-phosphate + H(+) [RHEA:56712]
